# Multi-process regulation > RAM (Regulation of Ace2 and Morphogenesis) signalling > protein kinase component (SIK1)

Organism: Musa acuminata
Source: MapMan bin assignment (PLAZA 5.0)

Genes assigned to this bin (1):
- Ma07_g00460

Identifier: 27.12.3
Parent bin: Multi-process regulation > RAM (Regulation of Ace2 and Morphogenesis) signalling
